# Glutathione metabolism - Aquimarina muelleri
KEGG pathway amue00480
Organism: Aquimarina muelleri (Prokaryotes > Bacteria > Bacteroidota > Aquimarina)
Derived from the reference map by orthology, which does not show that the pathway is active here.
Only part of this genome's gene assignments is listed here.
Class: Metabolism > Metabolism of other amino acids

Reactions:
- Glutathione => Glutathione disulfide. Hydrogen peroxide + 2 Glutathione <=> Glutathione disulfide + 2 H2O (R00274, EC 1.11.1.9). Catalysed by glutathione peroxidase: ACSTS3_22055.
- Glutathione => Cys-Gly + L-Glutamate. Glutathione + H2O <=> Cys-Gly + L-Glutamate (R00494, EC 3.4.19.13). Catalysed by gamma-glutamyltranspeptidase / glutathione hydrolase: ggt (ACSTS3_04225).
- Glutathione + L-Amino acid => (5-L-Glutamyl)-L-amino acid + Cys-Gly. Glutathione + L-Amino acid <=> Cys-Gly + (5-L-Glutamyl)-L-amino acid (R01262, EC 2.3.2.2). Catalysed by gamma-glutamyltranspeptidase / glutathione hydrolase: ggt.
- R-S-Glutathione => R-S-Cysteinylglycine + L-Glutamate. R-S-Glutathione + H2O <=> R-S-Cysteinylglycine + L-Glutamate (R03916, EC 2.3.2.2). Catalysed by gamma-glutamyltranspeptidase / glutathione hydrolase: ggt.
